Myo-inositol degradation into D-glucuronate in Pieris macdunnoughi

Class: Polyol metabolism. Proteins placed by automatic annotation (unreviewed entries).

Sub-pathway: D-glucuronate from myo-inositol
Step 1 of 1: inositol oxygenase (EC 1.13.99.1). Genes: PMACD_LOCUS3561 (A0A821PE70), PMACD_LOCUS3562 (A0A821PE79)
  myo-inositol + O2 = D-glucuronate + H2O + H(+) [RHEA:23696]
